Nicotinate and nicotinamide metabolism - Actinomyces respiraculi
KEGG pathway arep00760
Organism: Actinomyces respiraculi (Prokaryotes > Bacteria > Actinomycetota > Actinomyces)
Projected from a reference pathway through KEGG orthologs, so not all of it need apply to this organism.
Class: Metabolism > Metabolism of cofactors and vitamins

[Reactions]
  Nicotinate D-ribonucleotide <=> Deamino-NAD+. ATP + Nicotinate D-ribonucleotide <=> Diphosphate + Deamino-NAD+ (R03005, EC 2.7.7.18). Catalysed by nicotinate-nucleotide adenylyltransferase: ID810_07655.
  Deamino-NAD+ => NAD+. ATP + Deamino-NAD+ + L-Glutamine + H2O <=> AMP + Diphosphate + NAD+ + L-Glutamate (R00257, EC 6.3.5.1). Catalysed by NAD+ synthase (glutamine-hydrolysing): ID810_00955.
  Succinate semialdehyde => Succinate. Succinate semialdehyde + NAD+ + H2O <=> Succinate + NADH + H+ (R00713, EC 1.2.1.16). Catalysed by succinate-semialdehyde dehydrogenase / glutarate-semialdehyde dehydrogenase: ID810_06185.
  Succinate semialdehyde => Succinate. Succinate semialdehyde + NADP+ + H2O <=> Succinate + NADPH + H+ (R00714, EC 1.2.1.16, 1.2.1.79). Catalysed by succinate-semialdehyde dehydrogenase / glutarate-semialdehyde dehydrogenase: ID810_06185.
  Nicotinate D-ribonucleotide <=> Nicotinate. Nicotinate D-ribonucleotide + Diphosphate + ADP + Orthophosphate <=> Nicotinate + 5-Phospho-alpha-D-ribose 1-diphosphate + ATP + H2O + H+ (R01724, EC 6.3.4.21). Catalysed by nicotinate phosphoribosyltransferase: ID810_08555.
  Nicotinate D-ribonucleoside <=> Nicotinate. Nicotinate D-ribonucleoside + Orthophosphate <=> Nicotinate + alpha-D-Ribose 1-phosphate + H+ (R02295, EC 2.4.2.1). Catalysed by purine-nucleoside phosphorylase: ID810_11790; purine-nucleoside phosphorylase: deoD (ID810_07590).
  Deamino-NAD+ => Nicotinate D-ribonucleotide. Deamino-NAD+ + H2O <=> AMP + Nicotinate D-ribonucleotide (R03004, EC 3.6.1.22). Catalysed by NAD+ diphosphatase: nudC (ID810_03380).
  NAD+ => Nicotinamide D-ribonucleotide. NAD+ + H2O <=> AMP + Nicotinamide D-ribonucleotide (R00103, EC 3.6.1.22). Catalysed by NAD+ diphosphatase: nudC.
  Nicotinamide D-ribonucleotide <=> NAD+. ATP + Nicotinamide D-ribonucleotide <=> Diphosphate + NAD+ (R00137, EC 2.7.7.18). Catalysed by nicotinate-nucleotide adenylyltransferase: ID810_07655.
  NAD+ => NADP+. ATP + NAD+ <=> ADP + NADP+ (R00104, EC 2.7.1.23). Catalysed by NAD+ kinase: ID810_05365.
  Nicotinamide D-ribonucleotide => Nicotinate D-ribonucleotide. Nicotinamide D-ribonucleotide + H2O <=> Nicotinate D-ribonucleotide + Ammonia (R02322, EC 3.5.1.42). Catalysed by nicotinamide-nucleotide amidase: ID810_08365.
  Nicotinamide-beta-riboside <=> Nicotinamide. Nicotinamide-beta-riboside + Orthophosphate <=> Nicotinamide + alpha-D-Ribose 1-phosphate (R02294, EC 2.4.2.1). Catalysed by purine-nucleoside phosphorylase: ID810_11790; purine-nucleoside phosphorylase: deoD.
